Pathway: Selenocompound metabolism - Lysinibacillus irui
KEGG pathway liu00450
Organism: Lysinibacillus irui (Prokaryotes > Bacteria > Bacilli > Lysinibacillus)
The steps and any description are KEGG's general ones. This genome's genes are matched to them by orthology.
Only part of this genome's gene assignments is listed here.
Class: Metabolism > Metabolism of other amino acids

[Reactions]
L-Selenocysteine => L-Alanine + Hydrogen selenide. L-Selenocysteine + Reduced acceptor <=> Hydrogen selenide + L-Alanine + Acceptor (R03599, EC 4.4.1.16). Catalysed by cysteine desulfurase / selenocysteine lyase: OU989_17690.
Selenate => Adenylyl selenate. ATP + Selenate <=> Diphosphate + Adenylyl selenate (R04929, EC 2.7.7.4). Catalysed by sulfate adenylyltransferase: sat (OU989_17475).
L-Selenocysteine => L-Selenocystathionine. O-Phosphorylhomoserine + L-Selenocysteine <=> L-Selenocystathionine + Orthophosphate (R04944, EC 2.5.1.48). Catalysed by cystathionine gamma-synthase: OU989_13310.
L-Selenocystathionine => Selenohomocysteine. L-Selenocystathionine + H2O <=> Selenohomocysteine + Ammonia + Pyruvate (R04941, EC 4.4.1.13). Catalysed by cysteine-S-conjugate beta-lyase: OU989_13315; cysteine-S-conjugate beta-lyase: OU989_17405.
Selenohomocysteine => L-Selenomethionine. Selenohomocysteine + 5-Methyltetrahydropteroyltri-L-glutamate <=> L-Selenomethionine + Tetrahydropteroyltri-L-glutamate (R09365, EC 2.1.1.13). Catalysed by 5-methyltetrahydrofolate--homocysteine methyltransferase: metH (OU989_19690); methionine synthase / methylenetetrahydrofolate reductase (NADH): OU989_19695.
L-Selenomethionine => Selenomethionyl-tRNA(Met). ATP + L-Selenomethionine + tRNA(Met) <=> AMP + Diphosphate + Selenomethionyl-tRNA(Met) (R04773, EC 6.1.1.10). Catalysed by methionyl-tRNA synthetase: metG (OU989_00315), metG (OU989_20645).
L-Selenocysteine => L-Selenocystathionine. O-Succinyl-L-homoserine + L-Selenocysteine <=> L-Selenocystathionine + Succinate (R04946, EC 2.5.1.48). Catalysed by cystathionine gamma-synthase: OU989_13310.
Selenite => Hydrogen selenide. Hydrogen selenide + 3 NADP+ + 3 H2O <=> Selenite + 3 NADPH + 5 H+ (R03596, EC 1.8.1.9). Catalysed by thioredoxin reductase (NADPH): trxB (OU989_18380).
Methylselenic acid => Methaneselenol. 2 NADPH + 2 H+ + Methylselenic acid <=> 2 NADP+ + 2 H2O + Methaneselenol (R09372, EC 1.8.1.9). Catalysed by thioredoxin reductase (NADPH): trxB.
